MapMan bin: RNA processing > organelle machinery > post-transcriptional gene expression regulation > plastidial mRNA processing factor (CRP1)
Species: Oryza sativa ssp. indica
Database: MapMan bin assignment (PLAZA 5.0)
Identifier: 16.11.5.2
Parent bin: RNA processing > organelle machinery > post-transcriptional gene expression regulation

Genes assigned to this bin (1):
- OsR498G0714533900.01
